Organism: Zosterops borbonicus. Proteins placed by automatic annotation (unreviewed entries).

Sub-pathway: pyridoxal 5'-phosphate from pyridoxal
Step 1 of 1: pyridoxal kinase (EC 2.7.1.35). Genes: HGM15179_000568 (A0A8K1GYN3)
  pyridoxal + ATP = pyridoxal 5'-phosphate + ADP + H(+) [RHEA:10224]
  pyridoxamine + ATP = pyridoxamine 5'-phosphate + ADP + H(+) [RHEA:25104]
  pyridoxine + ATP = pyridoxine 5'-phosphate + ADP + H(+) [RHEA:25108]

Pathway: pyridoxal 5'-phosphate salvage (cofactor metabolism) in Zosterops borbonicus.
